RNA processing > RNA modification > mRNA methylation > adenosine N6-methylation > adenosine N6-methyltransferase complex > regulatory component VIR
Lotus japonicus, MapMan bin assignment (PLAZA 5.0)

Identifier: 16.5.8.1.1.4
Parent bin: RNA processing > RNA modification > mRNA methylation > adenosine N6-methylation > adenosine N6-methyltransferase complex

Genes assigned to this bin (1):
- Lj5g0003460
